DUMP biosynthesis in Rhodoplanes roseus

Class: Pyrimidine metabolism. Proteins placed by automatic annotation (unreviewed entries).

Sub-pathway: dUMP from dCTP (dUTP route)
Step 2 of 2: dUTP diphosphatase (EC 3.6.1.23). Genes: dut (CH341_24820, A0A327KM63)
  dUTP + H2O = dUMP + diphosphate + H(+) [RHEA:10248]
